1,6-anhydro-N-acetylmuramate degradation in Halopseudomonas pachastrellae

Class: Amino-sugar metabolism. Proteins placed by automatic annotation (unreviewed entries).

Member: anhydro-N-acetylmuramic acid kinase (EC 2.7.1.170). Genes: anmK (BXT89_12815, A0A1S8DD82)
  1,6-anhydro-N-acetyl-beta-muramate + ATP + H2O = N-acetyl-D-muramate 6-phosphate + ADP + H(+) [RHEA:24952]
